Organism: Paramixta manurensis. Proteins placed by automatic annotation (unreviewed entries).

Member: aldose 1-epimerase (EC 5.1.3.3). Genes: PMPD1_1476 (A0A6M8UHY7)
  alpha-D-glucose = beta-D-glucose [RHEA:10264]

Pathway: hexose metabolism (carbohydrate metabolism) in Paramixta manurensis.
